Lipid metabolism > sphingolipid biosynthesis > glycosylinositol phosphorylceramide (GIPC) biosynthesis > GIPC N-acetylglucosamine transferase (GINT1)
Brassica rapa, MapMan bin assignment (PLAZA 5.0)

Identifier: 5.4.14.4
Parent bin: Lipid metabolism > sphingolipid biosynthesis > glycosylinositol phosphorylceramide (GIPC) biosynthesis

Genes assigned to this bin (2):
- BraA02t04815Z
- BraA10t45205Z
